Pathway: Protein export - Ureibacillus thermophilus
KEGG pathway uth03060
Organism: Ureibacillus thermophilus (Prokaryotes > Bacteria > Bacilli > Ureibacillus)
Genes are placed on KEGG's reference pathway by orthology. The organism may not use every step.
Class: Genetic Information Processing > Folding, sorting and degradation

Genes
- secY (DKZ56_03155): preprotein translocase subunit SecY [K03076]
- secE (DKZ56_02950): preprotein translocase subunit SecE [K03073]
- secG (DKZ56_13525): preprotein translocase subunit SecG [K03075]
- secDF (DKZ56_11085): protein translocase subunit SecDF [K12257]
- yajC (DKZ56_11105): preprotein translocase subunit YajC [K03210]
- yidC (DKZ56_00975): membrane protein insertase YidC [K03217]
- yidC (DKZ56_02375): membrane protein insertase YidC [K03217]
- secA2 (DKZ56_05310): accessory Sec system translocase SecA2 [K03070; EC 7.4.2.8]
- secA (DKZ56_05560): preprotein translocase subunit SecA [K03070; EC 7.4.2.8]
- DKZ56_06890: signal recognition particle protein [K03106; EC 3.6.5.4]
- ffs (DKZ56_02230): signal recognition particle sRNA large type [K01983]
- ftsY (DKZ56_06880): signal recognition particle-docking protein FtsY [K03110]
- DKZ56_00750: twin-arginine translocase TatA/TatE family subunit [K03116]
- tatC (DKZ56_00745): twin-arginine translocase subunit TatC [K03118]
- lepB (DKZ56_06920): signal peptidase I [K03100; EC 3.4.21.89]
- lepB (DKZ56_09790): signal peptidase I [K03100; EC 3.4.21.89]
- DKZ56_06685: lipoprotein signal peptidase [K03101; EC 3.4.23.36]
